A KEGG organism pathway
Organism: Candidatus Babela massiliensis (Prokaryotes > Bacteria > Bacteria incertae sedis > Babela)
Projected from a reference pathway through KEGG orthologs, so not all of it need apply to this organism.
Only part of this genome's gene assignments is listed here.

Reaction sequence 1:
1. ADP => dADP. dADP + Thioredoxin disulfide + H2O <=> Thioredoxin + ADP (R02017, EC 1.17.4.1). Catalysed by ribonucleoside-diphosphate reductase alpha chain: nrdE (BABL1_gene_422); ribonucleoside-diphosphate reductase beta chain: nrdB (BABL1_gene_423).
2. dADP <=> dATP. ATP + dADP <=> ADP + dATP (R01137, EC 2.7.4.6). Catalysed by nucleoside-diphosphate kinase: ndk_1 (BABL1_gene_5), ndk_2 (BABL1_gene_6).
3. New starting compound: GDP => dGDP. dGDP + Thioredoxin disulfide + H2O <=> GDP + Thioredoxin (R02019, EC 1.17.4.1). Catalysed by ribonucleoside-diphosphate reductase alpha chain: nrdE; ribonucleoside-diphosphate reductase beta chain: nrdB.
4. dGDP <=> dGTP. ATP + dGDP <=> ADP + dGTP (R01857, EC 2.7.4.6). Catalysed by nucleoside-diphosphate kinase: ndk_1, ndk_2.
5. New starting compound: CDP => dCDP. dCDP + Thioredoxin disulfide + H2O <=> Thioredoxin + CDP (R02024, EC 1.17.4.1). Catalysed by ribonucleoside-diphosphate reductase alpha chain: nrdE; ribonucleoside-diphosphate reductase beta chain: nrdB.
6. dCDP => dCTP. ATP + dCDP <=> ADP + dCTP (R02326, EC 2.7.4.6). Catalysed by nucleoside-diphosphate kinase: ndk_1, ndk_2.
7. New starting compound: UDP => dUDP. dUDP + Thioredoxin disulfide + H2O <=> Thioredoxin + UDP (R02018, EC 1.17.4.1). Catalysed by ribonucleoside-diphosphate reductase alpha chain: nrdE; ribonucleoside-diphosphate reductase beta chain: nrdB.
8. dUDP => dUTP. ATP + dUDP <=> ADP + dUTP (R02331, EC 2.7.4.6). Catalysed by nucleoside-diphosphate kinase: ndk_1, ndk_2.

Reaction sequence 2 (genes listed for only part of it):
1. IMP => N6-(1,2-Dicarboxyethyl)-AMP. Reaction R01135.
2. N6-(1,2-Dicarboxyethyl)-AMP => AMP. Reaction R01083.
3. AMP <=> ADP. ATP + AMP <=> 2 ADP (R00127, EC 2.7.4.3). Catalysed by adenylate kinase: adk (BABL1_gene_526).
4. ADP <=> ATP. ATP + NDP <=> ADP + Nucleoside triphosphate (R00331, EC 2.7.4.6). Catalysed by nucleoside-diphosphate kinase: ndk_1, ndk_2.

Reaction sequence 3 (genes listed for only part of it):
1. IMP => Xanthosine 5'-phosphate. Reaction R01130.
2. Xanthosine 5'-phosphate => GMP. Reaction R01230 or R01231.
3. GMP <=> GDP. ATP + GMP <=> ADP + GDP (R00332, EC 2.7.4.8). Catalysed by guanylate kinase: gmk (BABL1_gene_459).
4. GDP <=> GTP. ATP + GDP <=> ADP + GTP (R00330, EC 2.7.4.6). Catalysed by nucleoside-diphosphate kinase: ndk_1, ndk_2.

Further reactions:
dAMP <=> dADP. ATP + dAMP <=> ADP + dADP (R01547, EC 2.7.4.3). Catalysed by adenylate kinase: adk.
dGMP <=> dGDP. ATP + dGMP <=> ADP + dGDP (R02090, EC 2.7.4.8). Catalysed by guanylate kinase: gmk.
dZMP => dZDP. dZMP + ATP <=> dZDP + ADP (R12852, EC 2.7.4.8). Catalysed by guanylate kinase: gmk.
dZDP => dZTP. dZDP + ATP <=> dZTP + ADP (R12853, EC 2.7.4.6). Catalysed by nucleoside-diphosphate kinase: ndk_1, ndk_2.
IDP <=> ITP. ATP + IDP <=> ADP + ITP (R00722, EC 2.7.4.6). Catalysed by nucleoside-diphosphate kinase: ndk_1, ndk_2.
alpha-D-Ribose 1-phosphate <=> D-Ribose 5-phosphate (R01057, EC 5.4.2.2). Catalysed by phosphomannomutase / phosphoglucomutase: algC (BABL1_gene_722).
dIDP <=> dITP. ATP + dIDP <=> ADP + dITP (R03530, EC 2.7.4.6). Catalysed by nucleoside-diphosphate kinase: ndk_1, ndk_2.
Sulfate => Adenylyl sulfate. ATP + Sulfate <=> Diphosphate + Adenylyl sulfate (R00529, EC 2.7.7.4). Catalysed by sulfate adenylyltransferase: sat_cysC (BABL1_gene_260).

Name of this pathway: Purine metabolism - Candidatus Babela massiliensis
KEGG pathway dpb00230
Class: Metabolism > Nucleotide metabolism

Modules complete in this genome:
Deoxyribonucleotide biosynthesis, ADP/GDP/CDP/UDP => dATP/dGTP/dCTP/dUTP (M00053)
